A KEGG organism pathway
Organism: Methylophaga thalassica (Prokaryotes > Bacteria > other Gammaproteobacteria > Methylophaga)
The steps and any description are KEGG's general ones. This genome's genes are matched to them by orthology.

Reactions
- Hexadecanoic acid <=> Palmitoyl-CoA. ATP + Hexadecanoic acid + CoA <=> AMP + Palmitoyl-CoA + Diphosphate (R01280, EC 6.2.1.3). Catalysed by long-chain-fatty-acid---CoA ligase: VSX76_08055.
- Acyl-carrier protein + Long-chain fatty acid <=> Long-chain acyl-[acyl-carrier protein]. ATP + Long-chain fatty acid + Acyl-carrier protein <=> AMP + Diphosphate + Long-chain acyl-[acyl-carrier protein] (R01406, EC 6.2.1.20). Catalysed by acyl-[acyl-carrier-protein]-phospholipid O-acyltransferase / long-chain-fatty-acid--[acyl-carrier-protein] ligase: VSX76_10605.

This pathway is Fatty acid degradation - Methylophaga thalassica.
KEGG pathway mtha00071
Class: Metabolism > Lipid metabolism

Modules complete in this genome
- beta-Oxidation, acyl-CoA synthesis (M00086)
